Organism: Homo sapiens

Components:
- GLIPR1 (Glioma pathogenesis-related protein 1, UniProt P48060)
- LZTR1 (Leucine-zipper-like transcriptional regulator 1, UniProt Q8N653)
- RIT1 (GTP-binding protein Rit1, UniProt Q92963)
- RIT2 (GTP-binding protein Rit2, UniProt Q99578)
- CKLF (Chemokine-like factor, UniProt Q9UBR5)
- SH3BGRL2 (SH3 domain-binding glutamic acid-rich-like protein 2, UniProt Q9UJC5)

hu.MAP: huMAP3_13790.1
Evidence: machine learning method evidence used in automatic assertion (ECO:0008004)

Complex: Predicted complex CKLF-GLIPR1-LZTR1-RIT1 and others
Complex Portal accession: CPX-15031